fn1b
Organism: Danio rerio

Ligands in cell-cell communication lists:
- tnca: listed by ConnectomeDB2025; inferred from the human pair; PMID 11731446